MapMan bin: Protein modification > phosphorylation > protein kinase (Haspin)
Species: Lonicera japonica
Database: MapMan bin assignment (PLAZA 5.0)
Identifier: 18.4.11
Parent bin: Protein modification > phosphorylation

Genes assigned to this bin (1):
- Lju99A6T47
